Path2Models BMID000000142733: Fluorobenzoate degradation
Organism: Thielavia heterothallica (strain ATCC 42464 / BCRC 31852 / DSM 1799)
2 reactions and 4 genes.
The model assigns no subsystems; reactions are grouped by the KEGG pathway of their KEGG reaction, so a group may be only a fragment of its pathway. Arrows are two-way because the pipeline did not curate directions.

1. 4-fluorocatechol:oxygen 1,2-oxidoreductase, EC 1.13.11.1
   2 H(+) + 3-Fluoro-cis,cis-muconate ⇌ dioxygen + 4-Fluorocatechol  (intracellular)
   Genes: MYCTH_2303921 or MYCTH_52082

2. 4-fluoromuconolactone lactonohydrolase, EC 3.1.1.45
   H2O + 4-Fluoromuconolactone ⇌ 2 H(+) + maleylacetate + fluoride  (intracellular)
   Genes: MYCTH_2135843 or MYCTH_2305669